altered SWI/SNF family mediated chromatin remodeling pathway
Ictidomys tridecemlineatus, Rat Genome Database Pathway Ontology annotations

Alterations in the SWI/SNF family mediated pathway of chromatin remodeling are implicated in a number of human cancers that include ovarian, pancreatic and renal, among others. Many mutations are found in Smarca4, one of the two mutually exclusive, ATP-dependent, enzymatic subunits or Arid1a subunit.

Identifier: PW:0001554
Parent terms: is a altered chromatin remodeling pathway; is a SWI/SNF family mediated chromatin remodeling pathway
Evidence codes: ISO sequence orthology

Genes annotated directly (5):
- Actl6a (actin like 6A): ISO PMID:23355908
- Arid1a (AT-rich interaction domain 1A): ISO PMID:23355908
- Arid1b (AT-rich interaction domain 1B): ISO PMID:23355908
- LOC101971256 (SWI/SNF related BAF chromatin remodeling complex subunit ATPase 4): ISO PMID:23355908
- Pbrm1 (polybromo 1): ISO PMID:23355908
